AGORA2 Turicibacter sanguinis ERR1022367: Pyruvate metabolism
Organism: Turicibacter sanguinis ERR1022367
15 reactions and 16 genes.

1. aldehyde dehydrogenase (aminoacetaldehyde, nad[c]), EC 1.2.1.3
   Aminoacetaldehyde + H2O + NAD+ <=> Glycine + 2 H+ + NADH  (cytosol)
   Genes: ERR1022367.contigs.RAST.CDS.1742

2. acetaldehyde dehydrogenase (acetylating), EC 1.2.1.10
   Acetaldehyde + CoA + NAD+ <=> Acetyl-CoA + H+ + NADH  (cytosol)
   Genes: ERR1022367.contigs.RAST.CDS.1555 or ERR1022367.contigs.RAST.CDS.911

3. Acetyl-CoA:carbon-dioxide ligase (ADP-forming), EC 6.4.1.2
   Acetyl-CoA + Carboxybiotin-carboxyl-carrier protein => Holocarboxylase (biotin covalent bound to Lys residue of apoC) + Malonyl-CoA  (cytosol)
   Genes: ERR1022367.contigs.RAST.CDS.443 and ERR1022367.contigs.RAST.CDS.444

4. Pyruvate-flavodoxin oxidoreductase (EC 1.2.7.-), EC 1.2.7.1
   Acetyl-CoA + CO2 + Reduced ferredoxin <=> CoA + Oxidized ferredoxin + H+ + Pyruvate  (cytosol)
   Genes: ERR1022367.contigs.RAST.CDS.2234

5. pyruvate formate lyase, EC 2.3.1.54
   CoA + Pyruvate => Acetyl-CoA + Formate  (cytosol)
   Genes: ERR1022367.contigs.RAST.CDS.1303 or ERR1022367.contigs.RAST.CDS.1302

6. phosphotransacetylase, EC 2.3.1.8
   Acetyl-CoA + phosphate <=> Acetyl phosphate + CoA  (cytosol)
   Genes: ERR1022367.contigs.RAST.CDS.1290

7. acetate kinase, EC 2.7.2.1
   Acetate + ATP <=> Acetyl phosphate + ADP  (cytosol)
   Genes: ERR1022367.contigs.RAST.CDS.1225

8. alcohol dehydrogenase (glycerol), EC 1.1.1.1
   D-Glyceraldehyde + H+ + NADH <=> Glycerol + NAD+  (cytosol)
   Genes: ERR1022367.contigs.RAST.CDS.911 or ERR1022367.contigs.RAST.CDS.1555

9. alcohol dehydrogenase (butanol), EC 1.1.1.-
   butanol + NAD+ <=> Butanal + H+ + NADH  (cytosol)
   Genes: ERR1022367.contigs.RAST.CDS.171 and unknown gene

10. Hydroxyacylglutathione Hydrolase, EC 3.1.2.6
   H2O + (R)-S-lactoylglutathionate(1-) => Reduced glutathione + H+ + D-lactate  (cytosol)
   Genes: ERR1022367.contigs.RAST.CDS.1644

11. L-Lactate dehydrogenase, irreversible
   2 Ferricytochrome c + L-lactate => 2 Ferrocytochrome C + 2 H+ + Pyruvate  (cytosol)
   Genes: ERR1022367.contigs.RAST.CDS.1646 or ERR1022367.contigs.RAST.CDS.8

12. L-Lactate dehydrogenase (ubiquinone), EC 1.1.2.3
   L-lactate + Ubiquinone-8 => Pyruvate + Ubiquinol-8  (cytosol)
   Genes: ERR1022367.contigs.RAST.CDS.8 or ERR1022367.contigs.RAST.CDS.1646

13. L-Lactate dehydrogenase (menaquinone), EC 1.1.2.3
   L-lactate + Menaquinone 8 => Menaquinol 8 + Pyruvate  (cytosol)
   Genes: ERR1022367.contigs.RAST.CDS.1646 or ERR1022367.contigs.RAST.CDS.8

14. Malic Enzyme (NADP), EC 1.1.1.40
   L-malate + NADP+ => CO2 + NADPH + Pyruvate  (cytosol)
   Genes: ERR1022367.contigs.RAST.CDS.936

15. Methylglyoxal Synthase, EC 4.2.3.3
   Dihydroxyacetone phosphate => methylglyoxal + phosphate  (cytosol)
   Genes: ERR1022367.contigs.RAST.CDS.2134

Genes: ERR1022367.contigs.RAST.CDS.1742, ERR1022367.contigs.RAST.CDS.1555, ERR1022367.contigs.RAST.CDS.911, ERR1022367.contigs.RAST.CDS.443, ERR1022367.contigs.RAST.CDS.444, ERR1022367.contigs.RAST.CDS.1225, ERR1022367.contigs.RAST.CDS.171, ERR1022367.contigs.RAST.CDS.1644, ERR1022367.contigs.RAST.CDS.1646, ERR1022367.contigs.RAST.CDS.8, ERR1022367.contigs.RAST.CDS.936, ERR1022367.contigs.RAST.CDS.2134, ERR1022367.contigs.RAST.CDS.1303, ERR1022367.contigs.RAST.CDS.1302, ERR1022367.contigs.RAST.CDS.2234, ERR1022367.contigs.RAST.CDS.1290